Vitamin B2 metabolism in Ardenticatena maritima 110S
Subsystem of AGORA2 Ardenticatena maritima 110S, a genome-scale metabolic model of Ardenticatena maritima 110S, version 2.01. It holds 11 reactions and 8 genes.

1. 3,4-Dihydroxy-2-butanone-4-phosphate synthase, EC 4.1.99.12
   D-ribulose 5-phosphate(2-) -> 3,4-dihydroxy-2-butanone 4-phosphate + Formate + H+  (cytosol)
   Genes: ARMA_RS08215 and ARMA_RS08215

2. riboflavin synthase, EC 2.5.1.9
   4-(1-D-Ribitylamino)-5-aminouracil + 3,4-dihydroxy-2-butanone 4-phosphate -> 6,7-Dimethyl-8-(1-D-ribityl)lumazine + 2 H2O + phosphate  (cytosol)
   Genes: ARMA_RS08220

3. riboflavin synthase, EC 2.5.1.9
   2 6,7-Dimethyl-8-(1-D-ribityl)lumazine -> 4-(1-D-Ribitylamino)-5-aminouracil + Riboflavin  (cytosol)
   Genes: ARMA_RS08210

4. Riboflavin Kinase, EC 2.7.1.26
   ATP + Riboflavin -> ADP + FMN + H+  (cytosol)
   Genes: ARMA_RS08805 and ARMA_RS08805

5. FMN Adenylyltransferase, EC 2.7.7.2
   ATP + FMN + H+ -> FAD + Diphosphate  (cytosol)
   Genes: ARMA_RS08805 and ARMA_RS08805

6. GTP cyclohydrolase II, EC 3.5.4.25
   GTP + 3 H2O -> 2,5-Diamino-6-hydroxy-4-(5-phosphoribosylamino)-pyrimidine + Formate + 2 H+ + Diphosphate  (cytosol)
   Genes: ARMA_RS08215

7. diaminohydroxyphosphoribosylaminopyrimidine deaminase, EC 3.5.4.26
   2,5-Diamino-6-hydroxy-4-(5-phosphoribosylamino)-pyrimidine + H2O + H+ -> 5-Amino-6-(5-phosphoribosylamino)uracil + Ammonium  (cytosol)
   Genes: ARMA_RS08205 and ARMA_RS08205

8. 5-amino-6-(5-phosphoribosylamino)uracil reductase, EC 1.1.1.193
   5-Amino-6-(5-phosphoribosylamino)uracil + H+ + NADPH -> 5-Amino-6-(5-phosphoribitylamino)uracil + NADP+  (cytosol)
   Genes: ARMA_RS08205

9. pyrimidine phosphatase, EC 3.1.3.-
   5-Amino-6-(5-phosphoribitylamino)uracil + H2O -> 4-(1-D-Ribitylamino)-5-aminouracil + phosphate  (cytosol)

10. GTP diphosphokinase, EC 2.7.6.5
   ATP + GTP -> AMP + Guanosine 3-diphosphate 5-triphosphate + H+  (cytosol)
   Genes: ARMA_RS08730

11. 5-Nucleotidase (dTMP), EC 3.1.3.35, 3.1.3.5, 3.1.3.89
   H2O + NMN -> phosphate + N-Ribosylnicotinamide  (cytosol)
   Genes: ARMA_RS13210 or ARMA_RS11100

Genes: ARMA_RS08205, ARMA_RS08215, ARMA_RS08805, ARMA_RS08730, ARMA_RS13210, ARMA_RS11100, ARMA_RS08220, ARMA_RS08210